Organism: Olea europaea
Source: MapMan bin assignment (PLAZA 5.0)

Genes assigned to this bin (1):
- Oeu058943.1

MapMan bin: Amino acid metabolism > degradation > arginine > urease accessory protein activities > urease accessory protein (ureD)
Identifier: 4.2.1.3.1
Parent bin: Amino acid metabolism > degradation > arginine > urease accessory protein activities
